Organism: Letharia lupina. Proteins placed by automatic annotation (unreviewed entries).

Sub-pathway: FMN from riboflavin (ATP route)
Step 1 of 1: riboflavin kinase (EC 2.7.1.26). Genes: HO133_007902 (A0A8H6FGY3)
  riboflavin + ATP = FMN + ADP + H(+) [RHEA:14357]

Pathway: FMN biosynthesis (cofactor biosynthesis) in Letharia lupina.
